Organism: Homo sapiens
Evidence: text mining, prediction, high-throughput screens or automatic expansion of pathway diagrams; not curated as such by hand

Text-mined or predicted regulation:
CDK5R1 (Cyclin-dependent kinase 5 activator 1) acts on [this gene product] [Sparser; PMID 30311561]
NFKB1 complex induces transcription of [this gene product] [ExTRI; PMID 19538137, 22248055]
NFKB1+NFKB2 complex induces transcription of [this gene product] [ExTRI; PMID 19538137, 22248055]
NFKB1+REL complex induces transcription of [this gene product] [ExTRI; PMID 19538137, 22248055]
NFKB1+RELA complex induces transcription of [this gene product] [ExTRI; PMID 19538137, 22248055]
NFKB1+RELB complex induces transcription of [this gene product] [ExTRI; PMID 19538137, 22248055]
NFKB2 complex induces transcription of [this gene product] [ExTRI; PMID 19538137, 22248055]
NFKB2+REL complex induces transcription of [this gene product] [ExTRI; PMID 19538137, 22248055]
NFKB2+RELA complex induces transcription of [this gene product] [ExTRI; PMID 19538137, 22248055]
NFKB2+RELB complex induces transcription of [this gene product] [ExTRI; PMID 19538137, 22248055]
REL complex induces transcription of [this gene product] [ExTRI; PMID 19538137, 22248055]
RELA complex induces transcription of [this gene product] [ExTRI; PMID 19538137, 22248055]
RELA+RELB complex induces transcription of [this gene product] [ExTRI; PMID 19538137, 22248055]
RELB complex induces transcription of [this gene product] [ExTRI; PMID 19538137, 22248055]
REL+RELA complex induces transcription of [this gene product] [ExTRI; PMID 19538137, 22248055]
REL+RELB complex induces transcription of [this gene product] [ExTRI; PMID 19538137, 22248055]
SP1 (Transcription factor Sp1) induces transcription of [this gene product] [ExTRI, GEREDB; PMID 24386147, 9105667]
MYC (Myc proto-oncogene protein) induces transcription of [this gene product] [ExTRI; PMID 19153603]
Transcription factors without a cited paper, each regulates transcription of [this gene product]: CEBPA, E2F4, ESR1, FOS, HNF4A, MITF, TFAP2C [PAZAR, DoRothEA confidence D]; TAF1 [ENCODE-proximal]
Phosphorylation at Thr42 by CDK5R1 [Sparser; PMID 30311561]
Phosphorylation at Thr51 by PRKCD [PhosphoNetworks]

Target: PEBP1
Identifier: P30086
Protein name: Phosphatidylethanolamine-binding protein 1